Organism: Candidatus Sumerlaea chitinivorans, genome GCA_003290465.1 (Other_Bacteria); 1 of 2 orthologous groups of one pathway present.

- AdhE, Succinate-semialdehyde dehydrogenase (COG1012; EC 1.2.1.16): BRCON_0116 (AXA34893.1, 504 aa), BRCON_1024 (AXA35801.1, 494 aa)
Not found in this genome: PutA (COG0506)

Pathway or system: Proline degradation.
